# Pyruvate metabolism - Oleiharenicola sp. Vm1
KEGG pathway olv00620
Organism: Oleiharenicola sp. Vm1 (Prokaryotes > Bacteria > Verrucomicrobiota > Oleiharenicola)
Projected from a reference pathway through KEGG orthologs, so not all of it need apply to this organism.
Only part of this genome's gene assignments is listed here.
Class: Metabolism > Carbohydrate metabolism

Pyruvate oxidation, pyruvate => acetyl-CoA (module M00307, complete in this genome):
1) Pyruvate + Thiamin diphosphate => 2-(alpha-Hydroxyethyl)thiamine diphosphate. Pyruvate + Thiamin diphosphate <=> 2-(alpha-Hydroxyethyl)thiamine diphosphate + CO2 (R00014, EC 1.2.4.1). Catalysed by pyruvate dehydrogenase E1 component subunit alpha: pdhA (ACMYLB_15000).
2) 2-(alpha-Hydroxyethyl)thiamine diphosphate + Enzyme N6-(lipoyl)lysine <=> [Dihydrolipoyllysine-residue acetyltransferase] S-acetyldihydrolipoyllysine + Thiamin diphosphate (R03270, EC 1.2.4.1). Catalysed by pyruvate dehydrogenase E1 component subunit alpha: pdhA.
3) [Dihydrolipoyllysine-residue acetyltransferase] S-acetyldihydrolipoyllysine <=> Acetyl-CoA + Enzyme N6-(dihydrolipoyl)lysine. Reaction R02569.
Alternative to steps 1-3: Pyruvate => Acetyl-CoA. Pyruvate + CoA + NAD+ <=> Acetyl-CoA + CO2 + NADH + H+ (R00209, EC 1.2.1.104). Catalysed by pyruvate dehydrogenase E1 component subunit alpha: pdhA. Alternatively: 2 Reduced ferredoxin + Acetyl-CoA + CO2 + 2 H+ <=> 2 Oxidized ferredoxin + Pyruvate + CoA (R01196, EC 1.2.7.1). Catalysed by pyruvate-ferredoxin/flavodoxin oxidoreductase: nifJ (ACMYLB_08095). Alternatively: Pyruvate + CoA + Oxidized flavodoxin <=> Acetyl-CoA + CO2 + Reduced flavodoxin (R10866, EC 1.2.8.1). Catalysed by pyruvate-ferredoxin/flavodoxin oxidoreductase: nifJ.
4) Enzyme N6-(dihydrolipoyl)lysine <=> Enzyme N6-(lipoyl)lysine. Reaction R07618.

Phosphate acetyltransferase-acetate kinase pathway, acetyl-CoA => acetate (module M00579, complete in this genome):
1) Acetyl-CoA <=> Acetyl phosphate. Acetyl-CoA + Orthophosphate <=> CoA + Acetyl phosphate (R00230, EC 2.3.1.8). Catalysed by putative phosphotransacetylase: pduL (ACMYLB_15430).
2) Acetyl phosphate <=> Acetate. ATP + Acetate <=> ADP + Acetyl phosphate (R00315, EC 2.7.2.1). Catalysed by acetate kinase: ACMYLB_15445.

C4-dicarboxylic acid cycle, NADP - malic enzyme type (module M00172, partly present):
1) Phosphoenolpyruvate => Oxaloacetate. Orthophosphate + Oxaloacetate <=> H2O + Phosphoenolpyruvate + CO2 (R00345, EC 4.1.1.31). Catalysed by phosphoenolpyruvate carboxylase: ppc (ACMYLB_14570).
2) Oxaloacetate <=> (S)-Malate. Reaction R00343.
3) (S)-Malate <=> Pyruvate + CO2. Reaction R00216.
4) Pyruvate <=> Phosphoenolpyruvate. ATP + Pyruvate + Orthophosphate <=> AMP + Phosphoenolpyruvate + Diphosphate (R00206, EC 2.7.9.1). Catalysed by pyruvate, orthophosphate dikinase: ppdK (ACMYLB_07600).

Further reactions:
Phosphoenolpyruvate => Pyruvate. ATP + Pyruvate <=> ADP + Phosphoenolpyruvate (R00200, EC 2.7.1.40). Catalysed by pyruvate kinase: pyk (ACMYLB_19815).
Acetate <=> Acetyl adenylate. ATP + Acetate <=> Diphosphate + Acetyl adenylate (R00316, EC 6.2.1.1). Catalysed by acetyl-CoA synthetase: acs (ACMYLB_13370).
Acetyl adenylate <=> Acetyl-CoA. Acetyl adenylate + CoA <=> AMP + Acetyl-CoA (R00236, EC 6.2.1.1). Catalysed by acetyl-CoA synthetase: acs.
Acetyl-CoA => Malonyl-CoA. ATP + Acetyl-CoA + HCO3- <=> ADP + Orthophosphate + Malonyl-CoA (R00742, EC 6.4.1.2). Catalysed by acetyl-CoA carboxylase, biotin carboxylase subunit: accC (ACMYLB_17110); acetyl-CoA carboxylase carboxyl transferase subunit beta: accD (ACMYLB_10305); acetyl-CoA carboxylase biotin carboxyl carrier protein: accB (ACMYLB_17105).
Phosphoenolpyruvate => Pyruvate. Nucleoside triphosphate + Pyruvate <=> NDP + Phosphoenolpyruvate (R02320, EC 2.7.1.40). Catalysed by pyruvate kinase: pyk.
(R)-S-Lactoylglutathione => (R)-Lactate. (R)-S-Lactoylglutathione + H2O <=> Glutathione + (R)-Lactate (R01736, EC 3.1.2.6). Catalysed by hydroxyacylglutathione hydrolase: ACMYLB_10220.

Modules complete in this genome:
Phosphate acetyltransferase-acetate kinase pathway, acetyl-CoA => acetate (M00579)
Pyruvate oxidation, pyruvate => acetyl-CoA (M00307)
